# Coenzyme metabolism > chlorophyll metabolism > chlorophyll catabolism > chlorophyll dephytylase (CLD)

Organism: Punica granatum
Source: MapMan bin assignment (PLAZA 5.0)

Genes assigned to this bin (1):
- PGR102G2105

Identifier: 7.13.2.2
Parent bin: Coenzyme metabolism > chlorophyll metabolism > chlorophyll catabolism
